A KEGG organism pathway
Organism: Sphingomonas sediminicola (Prokaryotes > Bacteria > Alphaproteobacteria > Sphingomonas)
Derived from the reference map by orthology, which does not show that the pathway is active here.

## Interactions and regulation (reference wiring, genes placed by orthology)
- Key: -> activation, -| inhibition, => induced expression, =| repressed expression, --- binding, -+- dissociation, ..> indirect effect, -/- lost interaction, ... state change.
- dnaA => H9L14_09720 [dnaB]
- H9L14_05875 [clpP] -| H9L14_10035 [ctrA]/H9L14_10580 [ctrA]
- H9L14_05875 [clpP] -| H9L14_04175 [cpdR]
- H9L14_10035 [ctrA]/H9L14_10580 [ctrA] => H9L14_13710 [divK]; H9L14_10320 [ftsQ]; ftsZ; ftsA; H9L14_02850 [flp] group (H9L14_02850 [flp], H9L14_02855 [flp], H9L14_03300 [flp], H9L14_03305 [flp], H9L14_03870 [flp])
- H9L14_13710 [divK] -| H9L14_07220 [cckA]

## Genes
- lon (H9L14_05910): endopeptidase La [K01338; EC 3.4.21.53]
- H9L14_05875: ATP-dependent Clp protease proteolytic subunit [K01358; EC 3.4.21.92]
- dnaA (H9L14_07590): chromosomal replication initiator protein DnaA [K02313]
- H9L14_09720: replicative DNA helicase [K02314; EC 5.6.2.3]
- H9L14_02850: Flp family type IVb pilin [K02651]
- H9L14_02855: Flp family type IVb pilin [K02651]
- H9L14_03300: Flp family type IVb pilin [K02651]
- H9L14_03305: Flp family type IVb pilin [K02651]
- H9L14_03870: Flp family type IVb pilin [K02651]
- ftsZ (H9L14_10300): cell division protein FtsZ [K03531]
- H9L14_10320: FtsQ-type POTRA domain-containing protein [K03589]
- ftsA (H9L14_10315): cell division protein FtsA [K03590]
- H9L14_13710: response regulator [K11443]
- H9L14_10035: response regulator transcription factor [K13584]
- H9L14_10580: winged helix-turn-helix transcriptional regulator [K13584]
- H9L14_07220: response regulator [K13587; EC 2.7.13.3]
- H9L14_04175: response regulator [K13589]

The pathway described above: Cell cycle - Caulobacter - Sphingomonas sediminicola
KEGG pathway ssed04112
Class: Cellular Processes > Cell growth and death
